Organism: Zoysia japonica ssp. nagirizaki
Source: MapMan bin assignment (PLAZA 5.0)

Genes assigned to this bin (5):
Zjn_sc00040.1.g02670.1.am.mk Zjn_sc00009.1.g09270.1.am.mk Zjn_sc00097.1.g01990.1.am.mk Zjn_sc00063.1.g02780.1.cf-es.mkhc Zjn_sc00027.1.g06010.1.am.mkhc

MapMan bin: Solute transport > carrier-mediated transport > DMT superfamily > NST-TPT group > nucleotide sugar transporter (UAfT)
Identifier: 24.2.1.1.10
Parent bin: Solute transport > carrier-mediated transport > DMT superfamily > NST-TPT group
